ADP-L-glycero-beta-D-manno-heptose biosynthesis in Grimontia hollisae CIP 101886

Class: Nucleotide-sugar biosynthesis. Proteins placed by automatic annotation (unreviewed entries).

Sub-pathway: ADP-L-glycero-beta-D-manno-heptose from D-glycero-beta-D-manno-heptose 7-phosphate
Step 1 of 4: D-glycero-beta-D-manno-heptose-7-phosphate kinase (EC 2.7.1.167); D-glycero-beta-D-manno-heptose 1-phosphate adenylyltransferase (EC 2.7.7.70). Genes: hldE (VHA_001983, D0I8A8)
  D-glycero-beta-D-manno-heptose 7-phosphate + ATP = D-glycero-beta-D-manno-heptose 1,7-bisphosphate + ADP + H(+) [RHEA:27473]
  D-glycero-beta-D-manno-heptose 1-phosphate + ATP + H(+) = ADP-D-glycero-beta-D-manno-heptose + diphosphate [RHEA:27465]
Step 4 of 4: ADP-glyceromanno-heptose 6-epimerase (EC 5.1.3.20). Genes: hldD (VHA_000454, D0I3Y9)
  ADP-D-glycero-beta-D-manno-heptose = ADP-L-glycero-beta-D-manno-heptose [RHEA:17577]
